Pathway: Biosynthesis of various plant secondary metabolites - Brumicola nitratireducens
KEGG pathway gni00999
Organism: Brumicola nitratireducens (Prokaryotes > Bacteria > other Gammaproteobacteria > Brumicola)
Projected from a reference pathway through KEGG orthologs, so not all of it need apply to this organism.
Class: Metabolism > Biosynthesis of other secondary metabolites

[Reactions]
- L-Methionine => S-Adenosyl-L-methionine. Orthophosphate + Diphosphate + S-Adenosyl-L-methionine <=> ATP + L-Methionine + H2O (R00177, EC 2.5.1.6). Catalysed by S-adenosylmethionine synthetase: GNIT_2732.
- cis-beta-D-Glucosyl-2-hydroxycinnamate => cis-2-Hydroxycinnamate. cis-beta-D-Glucosyl-2-hydroxycinnamate + H2O <=> cis-2-Hydroxycinnamate + D-Glucose (R04998, EC 3.2.1.21). Catalysed by beta-glucosidase: bglX (GNIT_3217), GNIT_3284.
- 3-Dehydroshikimate => 3,5-Dehydroshikimate. 3-Dehydroshikimate + NADP+ <=> 3,5-Dehydroshikimate + NADPH + H+ (R12885, EC 1.1.1.25). Catalysed by shikimate dehydrogenase: aroE (GNIT_0029).
